Organism: Lactococcus fujiensis JCM 16395. Proteins placed by automatic annotation (unreviewed entries).

Sub-pathway: 2-amino-4-hydroxy-6-hydroxymethyl-7,8-dihydropteridine diphosphate from 7,8-dihydroneopterin triphosphate
Step 3 of 4: dihydroneopterin aldolase (EC 4.1.2.25). Genes: RT41_GL001828 (A0A2A5RJW5)
  7,8-dihydroneopterin = 6-hydroxymethyl-7,8-dihydropterin + glycolaldehyde [RHEA:10540]
Step 4 of 4: 2-amino-4-hydroxy-6-hydroxymethyldihydropteridine diphosphokinase (EC 2.7.6.3). Genes: RT41_GL001827 (A0A2A5RJS1)
  6-hydroxymethyl-7,8-dihydropterin + ATP = (7,8-dihydropterin-6-yl)methyl diphosphate + AMP + H(+) [RHEA:11412]

Sub-pathway: 7,8-dihydrofolate from 2-amino-4-hydroxy-6-hydroxymethyl-7,8-dihydropteridine diphosphate and 4-aminobenzoate
Step 1 of 2: dihydropteroate synthase (EC 2.5.1.15). Genes: RT41_GL001826 (A0A2A5RJY3)
  (7,8-dihydropterin-6-yl)methyl diphosphate + 4-aminobenzoate = 7,8-dihydropteroate + diphosphate [RHEA:19949]

Sub-pathway: 5,6,7,8-tetrahydrofolate from 7,8-dihydrofolate
Step 1 of 1: dihydrofolate reductase (EC 1.5.1.3). Genes: RT41_GL001832 (A0A2A5RJX0)
  (6S)-5,6,7,8-tetrahydrofolate + NADP(+) = 7,8-dihydrofolate + NADPH + H(+) [RHEA:15009]

Pathway: tetrahydrofolate biosynthesis (cofactor biosynthesis) in Lactococcus fujiensis JCM 16395.
